Spermidine biosynthesis in Clostridium acidisoli DSM 12555

Class: Amine and polyamine biosynthesis. Proteins placed by automatic annotation (unreviewed entries).

Sub-pathway: spermidine from putrescine
Step 1 of 1: spermidine synthase (EC 2.5.1.16). Genes: speE (SAMN02745134_01185, A0A1W1XAY6)
  S-adenosyl 3-(methylsulfanyl)propylamine + putrescine = S-methyl-5'-thioadenosine + spermidine + H(+) [RHEA:12721]
